Flower development

Organism: Cynara cardunculus var. scolymus
Source: Plant Reactome R-CCD-9609102; GO: flower development (GO:0009908)

Inferred computationally, by protein orthology, from the curated rice pathway; names of forms and residue numbers follow that pathway's proteins.

Parent pathway: Reproductive structure development

Steps (the source gives no order):

1. Translocation of FDML1:FDML2 heterodimer
Inputs: FDML1:FDML2 heterodimer
Outputs: FDML1:FDML2 heterodimer
Compartment: cytosol
Where:
  FDML1:FDML2 heterodimer = complex of Homologues of FDML1, Ghost homologue of FDML2
  Homologues of FDML1 = any of Ccrd_011780, Ccrd_014692, Ccrd_009629, Ccrd_009628

2. Translocation of Hd3a:14-3-3 protein heterotetramer
Inputs: Hd3a:GF14C heterotetramer
Outputs: Hd3a:GF14C heterotetramer
Compartment: cytosol
Where:
  Hd3a:GF14C heterotetramer = complex of 2 Ccrd_005632, 2 Ghost homologue of Hd3a

3. Formation of MADS14:MADS15 heterodimer
Inputs: 2 Homologues of MADS15
Outputs: MADS14:MADS15 heterodimer
Compartment: nucleoplasm
Where:
  Homologues of MADS15 = any of Ccrd_022476, Ccrd_015202
  MADS14:MADS15 heterodimer = complex of 2 Homologues of MADS15

Genes (7): Ccrd_005632, Ccrd_009628, Ccrd_009629, Ccrd_011780, Ccrd_014692, Ccrd_015202, Ccrd_022476